One subsystem of AGORA2 Haemophilus paraphrohaemolyticus CCUG 3718, a genome-scale metabolic model of Haemophilus paraphrohaemolyticus CCUG 3718, version 2.01: 5 reactions and 4 genes.
Reactions are grouped by the subsystem they have in other AGORA2 strains.

1. N-acetylglutamate synthase, EC 2.3.1.1
   Acetyl-CoA + L-glutamate → N-acetyl-L-glutamate(2-) + CoA + H+  (cytoplasm)
   Genes: B0184_RS06300

2. Acetylornithine deacetylase, reversible, EC 3.5.1.14, 3.5.1.16
   N(2)-acetyl-L-ornithine + H2O ⇌ Acetate + Ornithine  (cytoplasm)
   Genes: B0184_RS09160

3. ornithine carbamoyltransferase, EC 2.1.3.3
   Carbamoyl phosphate + Ornithine ⇌ L-citrulline + H+ + phosphate  (cytoplasm)
   Genes: B0184_RS00130

4. N-acetyl-g-glutamyl-phosphate reductase, EC 1.2.1.38
   2-acetamido-5-oxopentanoate + NADP+ + phosphate ⇌ N-acetyl-L-gamma-glutamyl phosphate(3-) + H+ + NADPH  (cytoplasm)
   Genes: B0184_RS10260

5. L-Glutamate 5-Semialdehyde Dehydratase (Spontaneous)
   L-Glutamate 5-semialdehyde → 1-Pyrroline-5-carboxylate + H2O + H+  (cytoplasm)

Subsystem: Urea cycle